MapMan bin: Cell wall organisation > hemicellulose > heteromannan > biosynthesis > mannan biosynthesis accessory protein
Species: Aegilops tauschii
Database: MapMan bin assignment (PLAZA 5.0)
Identifier: 21.2.3.1.2
Parent bin: Cell wall organisation > hemicellulose > heteromannan > biosynthesis

Genes assigned to this bin (1):
- AET5Gv20646500
